Glycolate biosynthesis in Vibrio furnissii

Class: Organic acid metabolism. Proteins placed by automatic annotation (unreviewed entries).

Sub-pathway: glycolate from 2-phosphoglycolate
Step 1 of 1: phosphoglycolate phosphatase (EC 3.1.3.18). Genes: AMR76_08145 (A0A0Q2MFL5)
  2-phosphoglycolate + H2O = glycolate + phosphate [RHEA:14369]
